# Efferocytosis - Crassostrea virginica (eastern oyster)
KEGG pathway cvn04148
Organism: Crassostrea virginica (eastern oyster) (Eukaryotes > Animals > other Protostomes > Mollusks)
The steps and any description are KEGG's general ones. This genome's genes are matched to them by orthology.
Class: Cellular Processes > Transport and catabolism

Interactions and regulation (reference wiring, genes placed by orthology):
- Key: -> activation, -| inhibition, => induced expression, =| repressed expression, --- binding, -+- dissociation, ..> indirect effect, -/- lost interaction, ... state change.
- 111103742 [CASP3] group (111103742 [CASP3], 111124840 [CASP3], 111124890 [CASP3], 111124931 [CASP3], 111135767 [CASP3]) -> 111120804 [XKR4_6_7]/111120843 [XKR4_6_7]/111121156 [XKR4_6_7]
- 111103742 [CASP3] group -| 111123691 [DRS2]/111123904 [DRS2]/111133084 [ATP11]
- 111120804 [XKR4_6_7]/111120843 [XKR4_6_7]/111121156 [XKR4_6_7] ... Phosphatidylserine
- Phosphatidylserine --- 111127890 [MFGE8]; 111108600 [STAB2]
- 111108600 [STAB2] --- 111130762 [GULP1]/111136229 [GULP1]
- 111130762 [GULP1]/111136229 [GULP1] -> 111100808 [RAC1] group (111100808 [RAC1], 111114636 [RAC1], 111118435 [RAC1], 111130430 [RAC1], 111130536 [RAC1], 111131096 [RAC1], 111133100 [RAC1])
- 111100808 [RAC1] group -> 111118868 [ABCA1]/111122236 [ABCA1]
- 111123691 [DRS2]/111123904 [DRS2]/111133084 [ATP11] --- 111136404 [TMEM30]
- 111123691 [DRS2]/111123904 [DRS2]/111133084 [ATP11] ... Phosphatidylserine
- 111100192 [ANO5] group (111100192 [ANO5], 111100224 [ANO5], 111100225 [ANO5], 111101159 [ANO5], 111134431 [ANO7]) ... Phosphatidylserine
- 111121532 [CALR] --- 111126055 [LRP1]; 111109793 [C1QA]
- 111109793 [C1QA] --- 111126055 [LRP1]
- 111126055 [LRP1] --- 111130762 [GULP1]/111136229 [GULP1]
- 111136609 [CD36] -> 111128693 [MAP2K1]/111128744 [MAP2K1] (indirect effect)
- 111128693 [MAP2K1]/111128744 [MAP2K1] phosphorylates 111135362 [ERK]
- 111135362 [ERK] => 111123664 [PTGS2]/111127644 [PTGS2]; 111136548 [ATP2A] (indirect effect)
- 111123664 [PTGS2]/111127644 [PTGS2] -> Prostaglandin E2 (indirect effect)
- Prostaglandin E2 -> 111124401 [PTGER2] group (111124401 [PTGER2], 111104075 [PTGER4], 111114749 [PTGER4], 111117820 [PTGER4], 111117914 [PTGER4], 111118118 [PTGER4], 111118192 [PTGER4], 111118242 [PTGER4], 111118307 [PTGER4], 111118335 [PTGER4], 111118399 [PTGER4], 111118427 [PTGER4], 111118501 [PTGER4], 111118502 [PTGER4], 111118563 [PTGER4], 111118663 [PTGER4], 111118707 [PTGER4], 111118826 [PTGER4], 111118994 [PTGER4], 111119069 [PTGER4], 111120245 [PTGER4], 111120875 [PTGER4], 111120936 [PTGER4], 111121107 [PTGER4], 111121271 [PTGER4], 111121362 [PTGER4], 111121460 [PTGER4], 111121748 [PTGER4], 111121883 [PTGER4], 111121904 [PTGER4], 111121996 [PTGER4], 111122031 [PTGER4], 111122151 [PTGER4], 111122327 [PTGER4], 111122415 [PTGER4], 111129702 [PTGER4], 111132896 [PTGER4], 111132899 [PTGER4], 111137260 [PTGER4], 111137546 [PTGER4], 111137928 [PTGER4], 111137929 [PTGER4])
- 111136548 [ATP2A] -| 111122108 [CAMK2] (indirect effect)
- 111122108 [CAMK2] phosphorylates 111107163 [P38]/111108651 [P38]
- 111107163 [P38]/111108651 [P38] phosphorylates 111107795 [MAPKAPK2]/111108226 [MAPKAPK2]
- 111107795 [MAPKAPK2]/111108226 [MAPKAPK2] ... 111100560 [ALOX5] group (111100560 [ALOX5], 111104171 [ALOX5], 111125061 [ALOX5], 111131676 [ALOX5]) (phosphorylation)
- 111112951 [ITGB3] group (111112951 [ITGB3], 111112952 [ITGB3], 111112953 [ITGB3], 111112955 [ITGB3], 111113608 [ITGB3]) --- 111117970 [PTK2]
- 111104883 [MEGF10_11] group (111104883 [MEGF10_11], 111108398 [MEGF10_11], 111111470 [MEGF10_11], 111112330 [MEGF10_11], 111112708 [MEGF10_11], 111113020 [MEGF10_11], 111113250 [MEGF10_11], 111113742 [MEGF10_11], 111113754 [MEGF10_11], 111115252 [MEGF10_11], 111115669 [MEGF10_11], 111116255 [MEGF10_11], 111117063 [MEGF10_11], 111117403 [MEGF10_11]) --- 111109793 [C1QA]; 111130762 [GULP1]/111136229 [GULP1]
- 111118230 [CRK] -> 111137094 [DOCK1] (binding/association)
- 111137094 [DOCK1] -> 111100808 [RAC1] group
- 111132787 [ELMO1] --- 111137094 [DOCK1]
- 111125144 [RAB5B] --- 111106021 [VPS3] group (111106021 [VPS3], 111124013 [VPS8], 111124014 [VPS8], 111113160 [VPS11], 111126115 [VPS16], 111110712 [VPS18], 111137603 [VPS33A])
- S-Adenosyl-L-methionine -> 111122163 [DNMT3]
- 111122163 [DNMT3] -| 111107189 [DUSP2S]/111110487 [DUSP2S]/111135109 [DUSP2S] (indirect effect)
- 111107189 [DUSP2S]/111110487 [DUSP2S]/111135109 [DUSP2S] -| 111135362 [ERK]
- NAD+ -> 111119924 [SIRT1]/111121723 [SIRT1]
- 111119924 [SIRT1]/111121723 [SIRT1] -> 111123492 [PBX1]
- 111133023 [PQLC2] ... L-Arginine
- 111113160 [VPS11] group (111113160 [VPS11], 111126115 [VPS16], 111110712 [VPS18], 111137603 [VPS33A], 111129844 [VPS39], 111113124 [VPS41]) --- 111109768 [RAB7A]/111109862 [RAB7A]
- 111134947 [LIPA]/111134948 [LIPA] -> 111113319 [NR1H3]; 111109809 [NR1C2]/111123084 [NR1C3]/111126890 [NR1C3]
- 111113319 [NR1H3] => 111118868 [ABCA1]/111122236 [ABCA1]
- 111135761 [LYPLA3] -> 111109809 [NR1C2]/111123084 [NR1C3]/111126890 [NR1C3]
- 111123084 [NR1C3]/111126890 [NR1C3] --- 111123907 [RXRA]/111124564 [RXRA]
- 111123084 [NR1C3]/111126890 [NR1C3] => 111127890 [MFGE8]; 111136609 [CD36]

Genes:
- 111103742: caspase-3-like [K02187; EC 3.4.22.56]
- 111124840: caspase-7-like [K02187; EC 3.4.22.56]
- 111124890: caspase-7-like [K02187; EC 3.4.22.56]
- 111124931: caspase-7-like isoform X1 [K02187; EC 3.4.22.56]
- 111135767: caspase-6-like [K02187; EC 3.4.22.56]
- 111105947: caspase-6-like [K04397; EC 3.4.22.60]
- 111106182: caspase-10-like [K04397; EC 3.4.22.60]
- 111107664: caspase-7-like [K04397; EC 3.4.22.60]
- 111108382: caspase-7-like [K04397; EC 3.4.22.60]
- 111110874: caspase-7-like [K04397; EC 3.4.22.60]
- 111115463: caspase-7-like [K04397; EC 3.4.22.60]
- 111118288: caspase-3-like isoform X1 [K04397; EC 3.4.22.60]
- 111118290: caspase-3-like isoform X1 [K04397; EC 3.4.22.60]
- 111118410: caspase-3-like isoform X1 [K04397; EC 3.4.22.60]
- 111118411: caspase-3-like isoform X1 [K04397; EC 3.4.22.60]
- 111120235: caspase-2-like [K04397; EC 3.4.22.60]
- 111124839: caspase-7-like [K04397; EC 3.4.22.60]
- 111124891: caspase-7-like isoform X1 [K04397; EC 3.4.22.60]
- 111130912: caspase-3-like [K04397; EC 3.4.22.60]
- 111131003: caspase-3-like [K04397; EC 3.4.22.60]
- 111131845: uncharacterized protein LOC111131845 [K04397; EC 3.4.22.60]
- 111118144: LOW QUALITY PROTEIN: sphingosine kinase 2-like [K04718; EC 2.7.1.91]
- 111121119: LOW QUALITY PROTEIN: 85/88 kDa calcium-independent phospholipase A2-like [K16343; EC 3.1.1.4]
- 111118868: LOW QUALITY PROTEIN: ATP-binding cassette sub-family A member 1-like [K05641]
- 111122236: ATP-binding cassette sub-family A member 1-like isoform X1 [K05641]
- 111123307: ADAM 17-like protease isoform X1 [K06059; EC 3.4.24.86]
- 111125232: ADAM 17-like protease [K06059; EC 3.4.24.86]
- 111126918: ADAM 17-like protease isoform X1 [K06059; EC 3.4.24.86]
- 111127133: ADAM 17-like protease isoform X1 [K06059; EC 3.4.24.86]
- 111127575: ADAM 17-like protease isoform X1 [K06059; EC 3.4.24.86]
- 111127576: ADAM 17-like protease [K06059; EC 3.4.24.86]
- 111133224: ADAM 17-like protease isoform X1 [K06059; EC 3.4.24.86]
- 111112332: disintegrin and metalloproteinase domain-containing protein 10-like [K06704; EC 3.4.24.81]
- 111117423: disintegrin and metalloproteinase domain-containing protein 10-like [K06704; EC 3.4.24.81]
- 111117731: disintegrin and metalloproteinase domain-containing protein 10-like isoform X1 [K06704; EC 3.4.24.81]
- 111117732: disintegrin and metalloproteinase domain-containing protein 10-like [K06704; EC 3.4.24.81]
- 111117733: disintegrin and metalloproteinase domain-containing protein 10-like [K06704; EC 3.4.24.81]
- 111129189: hypoxia-inducible factor 1-alpha-like isoform X1 [K08268]
- 111130408: aryl hydrocarbon receptor nuclear translocator homolog isoform X1 [K09097]
- 111130916: aryl hydrocarbon receptor nuclear translocator homolog isoform X1 [K09097]
- 111135362: mitogen-activated protein kinase 1-like [K04371; EC 2.7.11.24]
- 111123084: ecdysone-induced protein 78C-like [K08530]
- 111126890: peroxisome proliferator-activated receptor delta-like isoform X1 [K08530]
- 111123907: retinoic acid receptor RXR-like isoform X1 [K08524]
- 111124564: LOW QUALITY PROTEIN: retinoic acid receptor RXR-alpha-B-like [K08524]
- 111127890: LOW QUALITY PROTEIN: lactadherin-like [K17253]
- 111136609: scavenger receptor class B member 1-like isoform X1 [K06259]
- 111128693: dual specificity mitogen-activated protein kinase kinase 1-like isoform X1 [K04368; EC 2.7.12.2]
- 111128744: dual specificity mitogen-activated protein kinase kinase 1-like isoform X1 [K04368; EC 2.7.12.2]
- 111123664: prostaglandin G/H synthase 2-like isoform X1 [K11987; EC 1.14.99.1]
- 111127644: prostaglandin G/H synthase 2-like isoform X1 [K11987; EC 1.14.99.1]
- 111124401: prostaglandin F2-alpha receptor-like [K04259]
- 111104075: LOW QUALITY PROTEIN: prostaglandin E2 receptor EP4 subtype-like [K04261]
- 111114749: thromboxane A2 receptor-like [K04261]
- 111117820: thromboxane A2 receptor-like [K04261]
- 111117914: prostaglandin E2 receptor EP4 subtype-like [K04261]
- 111118118: prostaglandin E2 receptor EP4 subtype-like [K04261]
- 111118192: prostaglandin E2 receptor EP4 subtype-like [K04261]
- 111118242: prostaglandin E2 receptor EP4 subtype-like [K04261]
- 111118307: prostaglandin E2 receptor EP4 subtype-like [K04261]
- 111118335: prostaglandin E2 receptor EP3 subtype-like [K04261]
- 111118399: prostaglandin E2 receptor EP3 subtype-like [K04261]
- 111118427: prostaglandin E2 receptor EP4 subtype-like [K04261]
- 111118501: thromboxane A2 receptor-like [K04261]
- 111118502: prostaglandin E2 receptor EP4 subtype-like [K04261]
- 111118563: prostaglandin E2 receptor EP4 subtype-like [K04261]
- 111118663: prostaglandin E2 receptor EP4 subtype-like [K04261]
- 111118707: prostaglandin E2 receptor EP4 subtype-like [K04261]
- 111118826: prostaglandin E2 receptor EP4 subtype-like [K04261]
- 111118994: prostaglandin E2 receptor EP4 subtype-like [K04261]
- 111119069: prostaglandin E2 receptor EP4 subtype-like [K04261]
- 111120245: LOW QUALITY PROTEIN: prostaglandin E2 receptor EP4 subtype-like [K04261]
- 111120875: prostaglandin E2 receptor EP4 subtype-like [K04261]
- 111120936: LOW QUALITY PROTEIN: prostaglandin E2 receptor EP4 subtype-like [K04261]
- 111121107: prostaglandin E2 receptor EP4 subtype-like [K04261]
- 111121271: prostaglandin E2 receptor EP4 subtype-like [K04261]
- 111121362: prostaglandin E2 receptor EP4 subtype-like [K04261]
- 111121460: prostaglandin E2 receptor EP4 subtype-like [K04261]
- 111121748: prostaglandin E2 receptor EP4 subtype-like [K04261]
- 111121883: prostaglandin E2 receptor EP4 subtype-like [K04261]
- 111121904: prostaglandin E2 receptor EP4 subtype-like [K04261]
- 111121996: prostaglandin E2 receptor EP4 subtype-like [K04261]
- 111122031: prostaglandin E2 receptor EP4 subtype-like [K04261]
- 111122151: prostaglandin E2 receptor EP4 subtype-like [K04261]
- 111122327: prostaglandin E2 receptor EP4 subtype-like [K04261]
- 111122415: prostaglandin E2 receptor EP4 subtype-like [K04261]
- 111129702: prostaglandin E2 receptor EP4 subtype-like [K04261]
- 111132896: prostaglandin E2 receptor EP4 subtype-like [K04261]
- 111132899: prostacyclin receptor-like isoform X1 [K04261]
- 111137260: prostaglandin E2 receptor EP4 subtype-like [K04261]
- 111137546: prostaglandin E2 receptor EP4 subtype-like [K04261]
- 111137928: prostaglandin E2 receptor EP4 subtype-like [K04261]
- 111137929: prostaglandin E2 receptor EP2 subtype-like [K04261]
- 111122163: LOW QUALITY PROTEIN: DNA (cytosine-5)-methyltransferase 3C-like [K17398; EC 2.1.1.37]
- 111136548: calcium-transporting ATPase sarcoplasmic/endoplasmic reticulum type-like isoform X1 [K05853; EC 7.2.2.10]
- 111122108: calcium/calmodulin-dependent protein kinase type II delta chain-like isoform X1 [K04515; EC 2.7.11.17]
- 111107163: mitogen-activated protein kinase 14A-like isoform X1 [K04441; EC 2.7.11.24]
- 111108651: LOW QUALITY PROTEIN: mitogen-activated protein kinase 14A-like [K04441; EC 2.7.11.24]
- 111107795: MAP kinase-activated protein kinase 2-like isoform X1 [K04443; EC 2.7.11.1]
- 111108226: MAP kinase-activated protein kinase 2-like isoform X1 [K04443; EC 2.7.11.1]
- 111100560: arachidonate 5-lipoxygenase-like isoform X1 [K00461; EC 1.13.11.34]
- 111104171: allene oxide synthase-lipoxygenase protein-like [K00461; EC 1.13.11.34]
- 111125061: arachidonate 5-lipoxygenase-like isoform X1 [K00461; EC 1.13.11.34]
- 111131676: LOW QUALITY PROTEIN: allene oxide synthase-lipoxygenase protein-like [K00461; EC 1.13.11.34]
- 111107189: dual specificity protein phosphatase 7-like [K04459; EC 3.1.3.16, 3.1.3.48]
- 111110487: dual specificity protein phosphatase 7-like [K04459; EC 3.1.3.16, 3.1.3.48]
- 111135109: dual specificity protein phosphatase 4-like [K04459; EC 3.1.3.16, 3.1.3.48]
- 111100192: anoctamin-4-like isoform X1 [K19480]
- 111100224: anoctamin-4-like isoform X1 [K19480]
- 111100225: anoctamin-4-like isoform X1 [K19480]
- 111101159: anoctamin-4-like isoform X1 [K19480]
- 111134431: LOW QUALITY PROTEIN: anoctamin-7-like [K19501]
- 111120804: XK-related protein 6-like [K26811]
- 111120843: LOW QUALITY PROTEIN: XK-related protein 6-like [K26811]
- 111121156: uncharacterized protein LOC111121156 [K26811]
- 111123691: probable phospholipid-transporting ATPase IA isoform X1 [K14802; EC 7.6.2.1]
- 111123904: probable phospholipid-transporting ATPase IA isoform X1 [K14802; EC 7.6.2.1]
- 111133084: probable phospholipid-transporting ATPase IF isoform X1 [K26934; EC 7.6.2.1]
- 111136404: LOW QUALITY PROTEIN: cell cycle control protein 50A-like [K26935]
- 111112951: integrin beta-3-like [K06493]
- 111112952: integrin beta-3-like [K06493]
- 111112953: integrin beta-3-like [K06493]
- 111112955: integrin beta-3-like [K06493]
- 111113608: integrin beta-5-like [K06493]
- 111108600: stabilin-2-like [K19013]
- 111117970: LOW QUALITY PROTEIN: focal adhesion kinase 1-like [K05725; EC 2.7.10.2]
- 111118230: adapter molecule Crk-like [K04438]
- 111132787: engulfment and cell motility protein 1-like isoform X1 [K12366]
- 111137094: dedicator of cytokinesis protein 1-like isoform X1 [K13708]
- 111100808: ras-related C3 botulinum toxin substrate 2-like [K04392]
- 111114636: cell division control protein 42 homolog [K04392]
- 111118435: LOW QUALITY PROTEIN: ras-related C3 botulinum toxin substrate 1-like [K04392]
- 111130430: cdc42 homolog [K04392]
- 111130536: rac-like GTP-binding protein ARAC3 [K04392]
- 111131096: rac-like GTP-binding protein ARAC7 [K04392]
- 111133100: rac-like GTP-binding protein ARAC7 [K04392]
- 111121532: calreticulin-like [K08057]
- 111109793: heavy metal-binding protein HIP-like isoform X1 [K03986]
- 111126055: LOW QUALITY PROTEIN: low-density lipoprotein receptor-related protein 1-like [K04550]
- 111104883: multiple epidermal growth factor-like domains protein 10 [K24068]
- 111108398: multiple epidermal growth factor-like domains protein 10 isoform X1 [K24068]
- 111111470: multiple epidermal growth factor-like domains protein 10 [K24068]
- 111112330: multiple epidermal growth factor-like domains protein 11 isoform X1 [K24068]
- 111112708: protein draper-like [K24068]
- 111113020: multiple epidermal growth factor-like domains protein 10 isoform X1 [K24068]
- 111113250: multiple epidermal growth factor-like domains protein 10 [K24068]
- 111113742: multiple epidermal growth factor-like domains protein 11 [K24068]
- 111113754: multiple epidermal growth factor-like domains protein 10 [K24068]
- 111115252: multiple epidermal growth factor-like domains protein 10 [K24068]
- 111115669: multiple epidermal growth factor-like domains protein 11 isoform X1 [K24068]
- 111116255: multiple epidermal growth factor-like domains protein 11 [K24068]
- 111117063: multiple epidermal growth factor-like domains protein 10 isoform X1 [K24068]
- 111117403: protein draper-like isoform X1 [K24068]
- 111130762: PTB domain-containing engulfment adapter protein 1-like isoform X1 [K23285]
- 111136229: PTB domain-containing engulfment adapter protein 1-like isoform X1 [K23285]
- 111125144: ras-related protein Rab-5B-like [K07888]
- 111106021: LOW QUALITY PROTEIN: transforming growth factor-beta receptor-associated protein 1-like [K20177]
- 111124013: vacuolar protein sorting-associated protein 8 homolog [K20178]
- 111124014: LOW QUALITY PROTEIN: vacuolar protein sorting-associated protein 8 homolog [K20178]
- 111113160: LOW QUALITY PROTEIN: vacuolar protein sorting-associated protein 11 homolog [K20179]
- 111126115: LOW QUALITY PROTEIN: vacuolar protein sorting-associated protein 16 homolog [K20180]
- 111110712: vacuolar protein sorting-associated protein 18 homolog [K20181]
- 111137603: vacuolar protein sorting-associated protein 33A-like isoform X1 [K20182]
- 111125427: ras-related protein Rab-14 [K07881]
- 111129844: vam6/Vps39-like protein [K20183]
- 111113124: vacuolar protein sorting-associated protein 41 homolog isoform X1 [K20184]
- 111109768: ras-related protein rab7 [K07897; EC 3.6.5.2]
- 111109862: ras-related protein rab7 [K07897; EC 3.6.5.2]
- 111133023: lysosomal amino acid transporter 1 homolog isoform X1 [K23678]
- 111130969: arginase, hepatic-like [K01476; EC 3.5.3.1]
- 111130979: arginase, hepatic-like isoform X1 [K01476; EC 3.5.3.1]
- 111119190: ornithine decarboxylase-like [K01581; EC 4.1.1.17]
- 111119201: cholesterol 25-hydroxylase-like [K10223; EC 1.14.99.38]
- 111128627: cholesterol 25-hydroxylase-like protein 1, member 2 [K10223; EC 1.14.99.38]
- 111131290: LOW QUALITY PROTEIN: cholesterol 25-hydroxylase-like protein 1, member 2 [K10223; EC 1.14.99.38]
- 111113319: oxysterols receptor LXR-beta-like isoform X1 [K08536]
- 111103956: carnitine O-palmitoyltransferase 1, liver isoform-like isoform X1 [K08765; EC 2.3.1.21]
- 111107779: carnitine O-palmitoyltransferase 1, liver isoform-like isoform X1 [K08765; EC 2.3.1.21]
- 111116989: carnitine O-palmitoyltransferase 1, liver isoform-like [K08765; EC 2.3.1.21]
- 111117093: carnitine O-palmitoyltransferase 1, liver isoform-like [K08765; EC 2.3.1.21]
- 111128659: carnitine O-palmitoyltransferase 1, liver isoform-like [K08765; EC 2.3.1.21]
- 111135946: cytochrome b-c1 complex subunit Rieske, mitochondrial-like [K00411; EC 7.1.1.8]
- 111119924: NAD-dependent protein deacetylase sirtuin-1-like [K11411; EC 2.3.1.286]
- 111121723: NAD-dependent protein deacetylase sirtuin-1-like [K11411; EC 2.3.1.286]
- 111123492: pre-B-cell leukemia transcription factor 1-like isoform X1 [K09355]
- 111134947: gastric triacylglycerol lipase-like [K01052; EC 3.1.1.13]
- 111134948: lysosomal acid lipase/cholesteryl ester hydrolase-like [K01052; EC 3.1.1.13]
- 111135761: LOW QUALITY PROTEIN: group XV phospholipase A2-like [K06129; EC 3.1.1.5]
- 111109809: peroxisome proliferator-activated receptor delta-like [K04504]
- 111110744: glucose transporter type 1-like [K07299]
- 111111028: glucose transporter type 1-like isoform X1 [K07299]
- 111134726: LOW QUALITY PROTEIN: tyrosine-protein phosphatase non-receptor type 11-like [K07293; EC 3.1.3.48]
